# RNA biosynthesis > RNA polymerase II-dependent transcription > pre-initiation complex > TFIIa basal transcription factor complex > large subunit

Organism: Arabidopsis thaliana
Source: MapMan bin assignment (Mercator4 X4, Ensembl Plants 39)

Genes assigned to this bin (3):
- AT1G07480 (Transcription factor IIA, alpha/beta subunit)
- AT5G59230 (transcription factor-like protein)
- AT1G07470 (Transcription factor IIA, alpha/beta subunit)

Identifier: 15.3.2.1.1
Parent bin: RNA biosynthesis > RNA polymerase II-dependent transcription > pre-initiation complex > TFIIa basal transcription factor complex
